Pyruvate metabolism in Thermoanaerobacter brockii subsp. finnii (strain ATCC 43586 / DSM 3389 / AKO-1)
Subsystem of Path2Models BMID000000141766, a genome-scale metabolic model of Thermoanaerobacter brockii subsp. finnii (strain ATCC 43586 / DSM 3389 / AKO-1). It holds 25 reactions and 34 genes.
The model assigns no subsystems; reactions are grouped by the KEGG pathway of their KEGG reaction, so a group may be only a fragment of its pathway. Arrows are two-way because the pipeline did not curate directions.

1. (S)-malate hydro-lyase (fumarate-forming), EC 4.2.1.2
   H2O + fumarate(2-) ⇌ (S)-malate  (intracellular)
   Genes: Thebr_2216 or Thebr_2217

2. (S)-malate:NAD+ oxidoreductase (decarboxylating), EC 1.1.1.38, 1.1.1.39, 1.1.1.40, 4.1.1.3
   NAD(+) + (S)-malate ⇌ NADH(2-) + CO(2) + pyruvate  (intracellular)
   Genes: Thebr_0347

3. pyruvate:thiamin diphosphate acetaldehydetransferase (decarboxylating), EC 1.2.4.1, 2.2.1.6, 4.1.1.1
   H(+) + H(+) + pyruvate + Thiamine diphosphate ⇌ CO(2) + 2-Hydroxyethyl-ThPP  (intracellular)
   Genes: Thebr_0812 or Thebr_0813 or Thebr_0013 or Thebr_0020 or Thebr_0807 or Thebr_0815 or Thebr_2034

4. R03270, EC 1.2.4.1
   H(+) + [Dihydrolipoyllysine-residue acetyltransferase] S-acetyldihydrolipoyllysine + Thiamine diphosphate ⇌ 2-Hydroxyethyl-ThPP + Enzyme N6-(lipoyl)lysine  (intracellular)
   Genes: Thebr_0812 or Thebr_0813 or Thebr_0807 or Thebr_0815 or Thebr_2034

5. enzyme N6-(dihydrolipoyl)lysine:NAD+ oxidoreductase, EC 1.8.1.4
   H(+) + NADH(2-) + Enzyme N6-(lipoyl)lysine ⇌ dihydrolipoylprotein + NAD(+)  (intracellular)
   Genes: Thebr_0807 or Thebr_2034 or Thebr_0476 or Thebr_0477 or Thebr_0478 or Thebr_0479 or Thebr_1177 or Thebr_1178 or Thebr_1179 or Thebr_1180 or Thebr_0812 or Thebr_0813 or Thebr_0815

6. acetyl-CoA:enzyme N6-(dihydrolipoyl)lysine S-acetyltransferase, EC 2.3.1.12
   dihydrolipoylprotein + acetyl-CoA(4-) ⇌ CoA + [Dihydrolipoyllysine-residue acetyltransferase] S-acetyldihydrolipoyllysine  (intracellular)
   Genes: Thebr_0815 or Thebr_0807 or Thebr_0812 or Thebr_0813 or Thebr_2034

7. (S)-Lactate:NAD+ oxidoreductase, EC 1.1.1.27
   H(+) + NADH(2-) + pyruvate ⇌ (S)-lactate + NAD(+)  (intracellular)
   Genes: Thebr_2046

8. (S)-Lactate:ferricytochrome-c 2-oxidoreductase, EC 1.1.2.3
   2 H(+) + pyruvate + 2 ferrocytochrome c ⇌ (S)-lactate + 2 ferricytochrome c  (intracellular)
   Genes: Thebr_2046

9. (S)-Lactate:oxaloacetate oxidoreductase, EC 1.1.99.7
   pyruvate + (S)-malate ⇌ (S)-lactate + oxaloacetate  (intracellular)
   Genes: Thebr_2046

10. oxaloacetate carboxy-lyase (pyruvate-forming), EC 1.1.1.38, 1.1.1.40, 4.1.1.-, 4.1.1.3
   H(+) + oxaloacetate ⇌ CO(2) + pyruvate  (intracellular)
   Genes: Thebr_0932 or Thebr_1173

11. pyruvate:ferredoxin 2-oxidoreductase (CoA-acetylating), EC 1.2.7.-, 1.2.7.1
   H(+) + CO(2) + reduced ferredoxin + acetyl-CoA(4-) ⇌ CoA + oxidized ferredoxin + pyruvate  (intracellular)
   Genes: Thebr_0807 or Thebr_0812 or Thebr_0813 or Thebr_0815 or Thebr_2034 or Thebr_0298 or Thebr_1890

12. ATP:pyruvate 2-O-phosphotransferase, EC 2.7.1.40
   pyruvate + ATP ⇌ H(+) + ADP + phosphoenolpyruvate  (intracellular)
   Genes: Thebr_0702 or Thebr_1583

13. ATP:pyruvate,phosphate phosphotransferase, EC 2.7.9.1
   pyruvate + ATP + phosphate ⇌ H(+) + diphosphate(3-) + AMP + phosphoenolpyruvate  (intracellular)
   Genes: Thebr_1386

14. NTP:pyruvate O2-phosphotransferase, EC 2.7.1.40
   pyruvate + ribonucleoside triphosphate ⇌ ribonucleoside diphosphate + phosphoenolpyruvate  (intracellular)
   Genes: Thebr_0702

15. ATP:pyruvate,water phosphotransferase, EC 2.7.9.2
   H2O + pyruvate + ATP ⇌ 2 H(+) + AMP + phosphoenolpyruvate + phosphate  (intracellular)
   Genes: Thebr_0702

16. diphosphate:acetate phosphotransferase, EC 2.7.2.12
   acetyl phosphate(2-) + phosphate ⇌ diphosphate(3-) + acetate  (intracellular)
   Genes: Thebr_1324

17. ATP:acetate phosphotransferase, EC 2.7.2.1, 2.7.2.15
   acetyl phosphate(2-) + ADP ⇌ acetate + ATP  (intracellular)
   Genes: Thebr_1324

18. Acetyl phosphate phosphohydrolase, EC 3.6.1.7
   H2O + acetyl phosphate(2-) ⇌ H(+) + acetate + phosphate  (intracellular)
   Genes: Thebr_0750

19. Acetyl-CoA:formate C-acetyltransferase, EC 1.97.1.4, 2.3.1.54
   CoA + pyruvate ⇌ acetyl-CoA(4-) + formate  (intracellular)
   Genes: Thebr_0807 or Thebr_0812 or Thebr_0813 or Thebr_0815 or Thebr_2034

20. acetyl-CoA:3-methyl-2-oxobutanoate C-acetyltransferase (thioester-hydrolysing, carboxymethyl-forming), EC 2.3.3.13, 4.1.3.12
   H2O + acetyl-CoA(4-) + 3-methyl-2-oxobutanoate ⇌ H(+) + CoA + (2S)-2-isopropylmalate(2-)  (intracellular)
   Genes: Thebr_0015 or Thebr_0708

21. acetyl-CoA:2-oxoglutarate C-acetyltransferase (thioester-hydrolysing, carboxymethyl forming), EC 2.3.3.14, 4.1.3.21
   H2O + 2-oxoglutarate + acetyl-CoA(4-) ⇌ H(+) + (2R)-homocitrate + CoA  (intracellular)
   Genes: Thebr_1867

22. acetyl-CoA:phosphate acetyltransferase, EC 2.3.1.8
   CoA + acetyl phosphate(2-) ⇌ acetyl-CoA(4-) + phosphate  (intracellular)
   Genes: Thebr_1325

23. acetaldehyde:NAD+ oxidoreductase (CoA-acetylating), EC 1.2.1.10
   H(+) + NADH(2-) + acetyl-CoA(4-) ⇌ CoA + acetaldehyde + NAD(+)  (intracellular)
   Genes: Thebr_0212

24. Pyruvate:carbon-dioxide ligase (ADP-forming), EC 6.4.1.1
   pyruvate + ATP + bicarbonate ⇌ H(+) + oxaloacetate + ADP + phosphate  (intracellular)
   Genes: Thebr_0932 or Thebr_1173

25. (R)-S-Lactoylglutathione methylglyoxal-lyase (isomerizing), EC 4.4.1.5
   methylglyoxal + glutathione ⇌ (R)-S-lactoylglutathionate(1-)  (intracellular)
   Genes: Thebr_1074

Genes: Thebr_0812, Thebr_0813, Thebr_0013, Thebr_0020, Thebr_0807, Thebr_0815, Thebr_2034, Thebr_2046, Thebr_0702, Thebr_1583, Thebr_0476, Thebr_0477, Thebr_0478, Thebr_0479, Thebr_1177, Thebr_1178, Thebr_1179, Thebr_1180, Thebr_2216, Thebr_2217, Thebr_0015, Thebr_0708, Thebr_1867, Thebr_1325, Thebr_1324, Thebr_1386, Thebr_1074, Thebr_0932, Thebr_1173, Thebr_0347, Thebr_0212, Thebr_0750, Thebr_0298, Thebr_1890